Organism: Aegilops tauschii
Source: MapMan bin assignment (PLAZA 5.0)

Kinase (1):
AET1Gv20417600

Monophosphate glycosylase (1):
AET4Gv20719400

MapMan bin: Nucleotide metabolism > pyrimidines > catabolism > pseudouridine catabolic pathway
Identifier: 6.2.4.7
Parent bin: Nucleotide metabolism > pyrimidines > catabolism
Child terms with annotated genes: Nucleotide metabolism > pyrimidines > catabolism > pseudouridine catabolic pathway > pseudouridine kinase (PUKI) (1); Nucleotide metabolism > pyrimidines > catabolism > pseudouridine catabolic pathway > pseudouridine monophosphate glycosylase (PUMY) (1)
